# Amino acid metabolism > biosynthesis > aspartate family > aspartate-derived amino acids > lysine

Organism: Amborella trichopoda
Source: MapMan bin assignment (PLAZA 5.0)

Amino acid metabolism > biosynthesis > aspartate family > aspartate-derived amino acids > lysine > hydroxy-tetrahydrodihydrodipicolinate synthase (1):
ATR0618G366

Amino acid metabolism > biosynthesis > aspartate family > aspartate-derived amino acids > lysine > hydroxy-tetrahydrodihydrodipicolinate reductase (2):
ATR0716G071, ATR0743G110

Amino acid metabolism > biosynthesis > aspartate family > aspartate-derived amino acids > lysine > LL-diaminopimelate aminotransferase (1):
ATR0706G280

Amino acid metabolism > biosynthesis > aspartate family > aspartate-derived amino acids > lysine > diaminopimelate epimerase (1):
- ATR0033G037

Amino acid metabolism > biosynthesis > aspartate family > aspartate-derived amino acids > lysine > diaminopimelate decarboxylase (1):
- ATR0585G004

Identifier: 4.1.2.2.3
Parent bin: Amino acid metabolism > biosynthesis > aspartate family > aspartate-derived amino acids
Child terms with annotated genes: Amino acid metabolism > biosynthesis > aspartate family > aspartate-derived amino acids > lysine > hydroxy-tetrahydrodihydrodipicolinate synthase (1); Amino acid metabolism > biosynthesis > aspartate family > aspartate-derived amino acids > lysine > hydroxy-tetrahydrodihydrodipicolinate reductase (2); Amino acid metabolism > biosynthesis > aspartate family > aspartate-derived amino acids > lysine > LL-diaminopimelate aminotransferase (1); Amino acid metabolism > biosynthesis > aspartate family > aspartate-derived amino acids > lysine > diaminopimelate epimerase (1); Amino acid metabolism > biosynthesis > aspartate family > aspartate-derived amino acids > lysine > diaminopimelate decarboxylase (1)
